Clusters of the STRING functional association network
Organism: Populus trichocarpa

N-Glycan biosynthesis, and GDP-Man:Man3GlcNAc2-PP-Dol alpha-1,2-mannosyltransferase activity: A0A2K1XQU5, A0A2K1XUY2, A0A2K1YIJ9, A0A2K1Z0Q9, A0A2K1Z4C4, A0A2K1Z6Z5, A0A2K1ZAS1, A0A2K1ZMI3, A0A2K2AFL4, A0A2K2AVN5, A0A2K2C8Q2, A0A3N7EIV3, A0A3N7EKN3, A0A3N7ES82, A0A3N7G397, A0A3N7G3A5, B9GQ13_POPTR, B9H2Y9_POPTR, B9H5H4_POPTR, B9H9H4_POPTR, B9HF39_POPTR, B9HMH7_POPTR, B9HTI9_POPTR, B9I7Y5_POPTR, B9IHW0_POPTR, B9IJ12_POPTR, B9MT96_POPTR, B9MU62_POPTR, B9MZT0_POPTR, B9N632_POPTR, U5GCU1_POPTR, U5GT32_POPTR
N-Glycan biosynthesis: A0A2K1XQU5, A0A2K1XUY2, A0A2K1YIJ9, A0A2K2AFL4, A0A2K2C8Q2, A0A3N7EIV3, A0A3N7EKN3, A0A3N7ES82, A0A3N7G397, A0A3N7G3A5, B9GQ13_POPTR, B9H2Y9_POPTR, B9H5H4_POPTR, B9H9H4_POPTR, B9HF39_POPTR, B9HMH7_POPTR, B9HTI9_POPTR, B9I7Y5_POPTR, B9IHW0_POPTR, B9IJ12_POPTR, B9MT96_POPTR, B9MU62_POPTR, B9MZT0_POPTR, B9N632_POPTR, U5GCU1_POPTR, U5GT32_POPTR
N-Glycan biosynthesis: A0A2K2AFL4, A0A2K2C8Q2, A0A3N7EKN3, A0A3N7ES82, A0A3N7G3A5, B9GQ13_POPTR, B9H5H4_POPTR, B9H9H4_POPTR, B9HF39_POPTR, B9HTI9_POPTR, B9I7Y5_POPTR, B9IHW0_POPTR, B9IJ12_POPTR, B9MT96_POPTR, B9MU62_POPTR, B9MZT0_POPTR, U5GT32_POPTR
Dolichyldiphosphatase activity, and Dolichol-phosphate-mannose synthase complex: A0A2K2AFL4, A0A3N7EKN3, B9GQ13_POPTR, B9H5H4_POPTR, B9HF39_POPTR, B9HTI9_POPTR, B9IJ12_POPTR, B9MT96_POPTR, B9MU62_POPTR, U5GT32_POPTR
Dolichol-phosphate-mannose synthase complex, and Dolichyldiphosphatase, PAP2 domain: A0A3N7EKN3, B9H5H4_POPTR, B9HTI9_POPTR, B9MT96_POPTR, B9MU62_POPTR
Dolichol-linked oligosaccharide biosynthetic process: A0A2K2C8Q2, A0A3N7ES82, B9H9H4_POPTR, B9I7Y5_POPTR, B9IHW0_POPTR, B9MZT0_POPTR
Glycosyl transferase, ALG6/ALG8, and GPI mannosyltransferase: A0A2K1XQU5, A0A2K1YIJ9, A0A3N7EIV3, B9H2Y9_POPTR, B9HMH7_POPTR, U5GCU1_POPTR
Polyprenol biosynthetic process, and Plastoquinone biosynthetic process: POPTR_T173100, POPTR_T124800, A0A2K1X2G3, A0A2K1X6M0, A0A2K1YI22, A0A2K1YI37, A0A2K2A3G9, A0A2K2AEJ6, A0A2K2AV18, A0A2K2BD33, A0A2K2BVF7, A0A2K2C6J1, A0A3N7EZ26, B9HKX6_POPTR, B9I2J0_POPTR
Polyprenol biosynthetic process, and Chlorophyll cycle: POPTR_T124800, A0A2K1X2G3, A0A2K1YI22, A0A2K1YI37, A0A2K2A3G9, A0A2K2AEJ6, A0A2K2AV18, A0A2K2BD33, A0A2K2C6J1, B9HKX6_POPTR
Polyprenol biosynthetic process: A0A2K1X2G3, A0A2K1YI37, A0A2K2AEJ6, A0A2K2AV18, A0A2K2BD33
Mur ligase, central, and Dehydrodolichyl diphosphate synthase activity: POPTR_T173100, A0A2K1X6M0, A0A2K2BVF7, A0A3N7EZ26, B9I2J0_POPTR
GPI anchor metabolic process: POPTR_T171600, POPTR_T081900, A0A2K1WUW4, A0A2K1XY73, A0A2K1ZWN2, A0A2K2A035, A0A2K2A888, A0A2K2ATV7, A0A2K2B279, A0A2K2B338, A0A2K2B486, A0A2K2B956, A0A2K2BAN0, A0A2K2BNY0, A0A2K2BNY1, A0A2K2BVQ7, A0A2K2BYK7, A0A2K2C877, A0A2K2C8M8, A0A2K2C8P9, A0A3N7EFI8, A0A3N7FE07, A0A3N7G141, A0A3N7HRP4, A9PIK5_POPTR, B9GLI2_POPTR, B9GQK0_POPTR, B9HBN3_POPTR, B9HFR6_POPTR, B9I4F1_POPTR, B9I4U6_POPTR, B9ID15_POPTR, B9IHV3_POPTR, B9IJL2_POPTR, B9IM61_POPTR, B9MUL8_POPTR, B9N9T3_POPTR, U5GLC5_POPTR, U5GLM6_POPTR, U5GNS2_POPTR, U5GSH9_POPTR
Post-translational modification: synthesis of GPI-anchored proteins: POPTR_T171600, POPTR_T081900, A0A2K1WUW4, A0A2K1XY73, A0A2K1ZWN2, A0A2K2A035, A0A2K2A888, A0A2K2ATV7, A0A2K2B279, A0A2K2B338, A0A2K2B486, A0A2K2B956, A0A2K2BAN0, A0A2K2BNY0, A0A2K2BNY1, A0A2K2BVQ7, A0A2K2C877, A0A2K2C8M8, A0A2K2C8P9, A0A3N7EFI8, A0A3N7FE07, A0A3N7G141, A0A3N7HRP4, A9PIK5_POPTR, B9GLI2_POPTR, B9GQK0_POPTR, B9HBN3_POPTR, B9HFR6_POPTR, B9I4U6_POPTR, B9IHV3_POPTR, B9IJL2_POPTR, B9IM61_POPTR, B9MUL8_POPTR, B9N9T3_POPTR, U5GLC5_POPTR, U5GNS2_POPTR
Post-translational modification: synthesis of GPI-anchored proteins: POPTR_T171600, POPTR_T081900, A0A2K1WUW4, A0A2K1XY73, A0A2K1ZWN2, A0A2K2A035, A0A2K2A888, A0A2K2ATV7, A0A2K2B279, A0A2K2B338, A0A2K2B486, A0A2K2B956, A0A2K2BNY0, A0A2K2BNY1, A0A2K2BVQ7, A0A2K2C877, A0A2K2C8M8, A0A2K2C8P9, A0A3N7EFI8, A0A3N7G141, A0A3N7HRP4, B9GLI2_POPTR, B9GQK0_POPTR, B9HBN3_POPTR, B9HFR6_POPTR, B9I4U6_POPTR, B9IHV3_POPTR, B9IJL2_POPTR, B9MUL8_POPTR, B9N9T3_POPTR, U5GLC5_POPTR
Glycosylphosphatidylinositol (GPI)-anchor biosynthesis, and GPI transamidase component PIG-T: POPTR_T081900, A0A2K1XY73, A0A2K2B279, A0A2K2B956, A0A2K2BNY0, A0A2K2BNY1, A0A2K2BVQ7, A0A2K2C877, A0A2K2C8M8, A0A3N7EFI8, B9GLI2_POPTR, B9GQK0_POPTR, B9HBN3_POPTR, B9HFR6_POPTR, B9IJL2_POPTR, B9N9T3_POPTR
Glycosylphosphatidylinositol (GPI)-anchor biosynthesis: A0A2K1XY73, A0A2K2BNY0, A0A2K2BNY1, A0A2K2BVQ7, A0A2K2C877, A0A3N7EFI8, B9IJL2_POPTR, B9N9T3_POPTR
Mixed, incl. GPI mannosyltransferase 2, and GPI biosynthesis protein family Pig-F: A0A2K2B956, A0A2K2C8M8, B9GLI2_POPTR, B9HBN3_POPTR, B9HFR6_POPTR
Synthesis of glycosylphosphatidylinositol (GPI): POPTR_T171600, A0A2K1WUW4, A0A2K1ZWN2, A0A2K2A888, A0A2K2ATV7, A0A2K2B338, A0A2K2B486, A0A2K2C8P9, A0A3N7G141, A0A3N7HRP4, B9I4U6_POPTR, B9IHV3_POPTR, B9MUL8_POPTR, U5GLC5_POPTR
Phosphatidylinositol N-acetylglucosaminyltransferase activity, and GPI-GlcNAc transferase complex, PIG-H component: A0A2K1WUW4, A0A2K1ZWN2, A0A2K2A888, A0A2K2B338, A0A3N7HRP4, B9MUL8_POPTR, U5GLC5_POPTR
glycosylphosphatidylinositol-N-acetylglucosaminyltransferase (GPI-GnT) complex, and N-acetylglucosaminyl transferase component (Gpi1): POPTR_T171600, A0A2K2ATV7, A0A2K2C8P9, A0A3N7G141, B9IHV3_POPTR
Conserved hypothetical protein CHP01589, plant, and PQ-loop repeat: A0A3N7GGQ4, A9PEV8_POPTR, B9GSR1_POPTR, B9H947_POPTR, B9IHS5_POPTR
Eukaryotic 43S preinitiation complex: A0A2K1YFW4, A0A2K1YRP9, A0A2K2ALZ6, A9P7W5_POPTR, A9PHP7_POPTR, A9PHS3_POPTR, A9PHY6_POPTR, B9H917_POPTR, U5FI58_POPTR, U5GFL8_POPTR
Mixed, incl. Lipid A metabolic process, and KpsF-like, SIS domain: POPTR_T177300, A0A2K2A931, A0A2K2C9B6, A0A2K2CC50, A0A3N7FZ27, A0A3N7FZ43, A0A3N7G2X9, A9PBR5_POPTR, A9PC43_POPTR, B9GKX5_POPTR, B9H267_POPTR, B9H7Y4_POPTR, B9H8N8_POPTR, B9HMC7_POPTR, B9HW14_POPTR, B9HZV4_POPTR, B9I147_POPTR, U5GXF6_POPTR, U7E1A6_POPTR
Lipid A metabolic process, and DAHP synthetase I/KDSA: POPTR_T177300, A0A2K2CC50, A0A3N7FZ27, A0A3N7FZ43, A0A3N7G2X9, A9PC43_POPTR, B9H267_POPTR, B9H7Y4_POPTR, B9HW14_POPTR, B9HZV4_POPTR, U5GXF6_POPTR
Lipid A metabolic process: A0A2K2CC50, A0A3N7FZ27, A0A3N7FZ43, A0A3N7G2X9, B9H267_POPTR
Mixed, incl. eIF3h, C-terminal, and eIF3 subunit M, C-terminal helix domain: A0A2K1YRP9, A9P7W5_POPTR, A9PHP7_POPTR, A9PHS3_POPTR, A9PHY6_POPTR
DAHP synthetase I/KDSA, and Acylneuraminate cytidylyltransferase: A9PC43_POPTR, B9H7Y4_POPTR, B9HW14_POPTR, B9HZV4_POPTR, U5GXF6_POPTR
KpsF-like, SIS domain, and Transporter-associated domain: A0A2K2A931, A9PBR5_POPTR, B9H8N8_POPTR, B9HMC7_POPTR, B9I147_POPTR
Thiamine metabolic process, and Vitamin B6 metabolism: A0A2K1XEB2, A0A2K1XED0, A0A2K1XG11, A0A2K1XKY1, A0A2K1XUV4, A0A2K1YB34, A0A2K1ZVS4, A0A2K2B015, A0A2K2B3X1, A0A2K2BGL8, A0A2K2BXL0, A0A2K2C387, A0A2K2CC61, A0A3N7EJX5, A0A3N7FDC7, A0A3N7FW60, A0A3N7FXD6, A0A3N7FYC4, A0A3N7GBR3, A0A3N7GRH4, A9P9P1_POPTR, THI1, THI1-2, A9PFH4_POPTR, A9PGH5_POPTR, A9PI74_POPTR, B9GFP4_POPTR, B9GR36_POPTR, B9GZZ9_POPTR, B9HCW5_POPTR, B9HCW7_POPTR, B9HIP9_POPTR, B9HM85_POPTR, B9HP68_POPTR, B9HQA4_POPTR, THI1-3, B9HZQ1_POPTR, B9IB48_POPTR, B9IG91_POPTR, B9IG96_POPTR, B9IHG1_POPTR, B9INJ1_POPTR, B9MWQ6_POPTR, U5FKC0_POPTR, GRX22
Thiamine metabolic process, and RsgA GTPase domain: A0A2K1XUV4, A0A2K1ZVS4, A0A2K2B015, A0A2K2C387, A0A2K2CC61, A0A3N7EJX5, A0A3N7FW60, A0A3N7FXD6, A0A3N7GBR3, A0A3N7GRH4, A9P9P1_POPTR, THI1, THI1-2, A9PFH4_POPTR, A9PGH5_POPTR, B9GZZ9_POPTR, B9HIP9_POPTR, B9HP68_POPTR, THI1-3, B9IHG1_POPTR, GRX22
Thiamine diphosphate metabolic process, and RsgA GTPase domain: A0A2K1XUV4, A0A2K1ZVS4, A0A2K2B015, A0A2K2C387, A0A2K2CC61, A0A3N7EJX5, A0A3N7FW60, A0A3N7FXD6, A0A3N7GBR3, A0A3N7GRH4, A9PFH4_POPTR, A9PGH5_POPTR, B9GZZ9_POPTR, B9HIP9_POPTR, B9HP68_POPTR, B9IHG1_POPTR
Thiamine diphosphate metabolic process, and RsgA GTPase domain: A0A2K1XUV4, A0A2K1ZVS4, A0A2K2B015, A0A2K2C387, A0A3N7GRH4, A9PFH4_POPTR, A9PGH5_POPTR, B9GZZ9_POPTR, B9HIP9_POPTR, B9HP68_POPTR, B9IHG1_POPTR
Thiamine diphosphate metabolic process: A0A2K2B015, A0A2K2C387, A9PGH5_POPTR, B9HIP9_POPTR, B9HP68_POPTR
RsgA GTPase domain, and Thiaminase-2/PQQC: A0A2K1XUV4, A0A2K1ZVS4, A0A3N7GRH4, A9PFH4_POPTR, B9IHG1_POPTR
Thiamine biosynthesis, and Glutaredoxin subgroup: A9P9P1_POPTR, THI1, THI1-2, THI1-3, GRX22
Vitamin B6 metabolism, and Ribose-phosphate pyrophosphokinase, bacterial-type: A0A2K1XG11, A0A2K1YB34, A0A2K2B3X1, A0A2K2BGL8, A0A2K2BXL0, A0A3N7FYC4, A9PI74_POPTR, B9GFP4_POPTR, B9GR36_POPTR, B9HCW7_POPTR, B9HM85_POPTR, B9HQA4_POPTR, B9HZQ1_POPTR, B9IB48_POPTR, B9IG96_POPTR, B9INJ1_POPTR, B9MWQ6_POPTR, U5FKC0_POPTR
Pyridoxine metabolic process: A0A2K2BGL8, A0A3N7FYC4, B9GFP4_POPTR, B9GR36_POPTR, B9HCW7_POPTR, B9HQA4_POPTR, B9IG96_POPTR, U5FKC0_POPTR
Ribose-phosphate pyrophosphokinase, bacterial-type, and Pentose catabolic process: A0A2K1YB34, A0A2K2B3X1, A0A2K2BXL0, A9PI74_POPTR, B9HZQ1_POPTR, B9IB48_POPTR
Mixed, incl. Cytochrome b6f complex assembly, and CCB3/YggT: A0A2K1XG53, A0A2K1XMN6, A0A2K1YIU2, A0A2K1YJ20, A0A2K1YNH9, A0A2K1ZJW1, A0A2K2ARX5, A0A2K2CE24, A0A3N7EJF3, A0A3N7EZ56, B9H399_POPTR, B9HD03_POPTR, U5GDQ4_POPTR, U5GS60_POPTR
Mixed, incl. Pyridoxal phosphate homeostasis protein, and Pyridoxal kinase activity: A0A2K1XG53, A0A2K1YIU2, A0A2K1YJ20, A0A2K2ARX5, A0A3N7EZ56, B9H399_POPTR, B9HD03_POPTR, U5GDQ4_POPTR
